A KEGG organism pathway
Organism: Megalopta genalis (Eukaryotes > Animals > Insects > Hymenoptera)
Projected from a reference pathway through KEGG orthologs, so not all of it need apply to this organism.

Reaction sequence 1
Step 1: D-Mannose => D-Mannose 6-phosphate. ATP + D-Mannose <=> ADP + D-Mannose 6-phosphate (R01326, EC 2.7.1.1). Catalysed by hexokinase: Hex-A (117218242), 117226272.
Step 2: D-Mannose 6-phosphate <=> D-Mannose 1-phosphate (R01818, EC 5.4.2.8). Catalysed by phosphomannomutase: Pmm2 (117225660).
Step 3: D-Mannose 1-phosphate => GDP-mannose. GTP + D-Mannose 1-phosphate <=> Diphosphate + GDP-mannose (R00885, EC 2.7.7.13). Catalysed by mannose-1-phosphate guanylyltransferase: Gmppa (117226332), 117226335, Gmppb (117229707).

Reaction sequence 2
Step 1: GDP-mannose => GDP-4-dehydro-6-deoxy-D-mannose. GDP-mannose <=> GDP-4-dehydro-6-deoxy-D-mannose + H2O (R00888, EC 4.2.1.47). Catalysed by GDPmannose 4,6-dehydratase: Gmd (117228708).
Step 2: GDP-4-dehydro-6-deoxy-D-mannose => GDP-L-fucose. GDP-L-fucose + NADP+ <=> GDP-4-dehydro-6-deoxy-D-mannose + NADPH + H+ (R05692, EC 1.1.1.271). Catalysed by GDP-L-fucose synthase: Gmer (117225676).

Further reactions
  D-Fructose 6-phosphate <=> D-Mannose 6-phosphate. D-Mannose 6-phosphate <=> D-Fructose 6-phosphate (R00772, EC 5.3.1.8). Catalysed by mannose-6-phosphate isomerase: Mpi (117217407).
  D-Fructose => D-Fructose 6-phosphate. ATP + D-Fructose <=> ADP + D-Fructose 6-phosphate (R00760, EC 2.7.1.1). Catalysed by hexokinase: Hex-A, 117226272.
  D-Fructose 6-phosphate => D-Fructose 1,6-bisphosphate. ATP + D-Fructose 6-phosphate <=> ADP + D-Fructose 1,6-bisphosphate (R00756, EC 2.7.1.11). Catalysed by 6-phosphofructokinase 1: Pfk (117223359).
  D-Fructose 1,6-bisphosphate => D-Fructose 6-phosphate. D-Fructose 1,6-bisphosphate + H2O <=> D-Fructose 6-phosphate + Orthophosphate (R00762, EC 3.1.3.11). Catalysed by fructose-1,6-bisphosphatase I: fbp (117227122).
  D-Glyceraldehyde 3-phosphate <=> Glycerone phosphate (R01015, EC 5.3.1.1). Catalysed by triosephosphate isomerase (TIM): Tpi (117227594).
  beta-D-Fructose 2,6-bisphosphate => D-Fructose 6-phosphate. beta-D-Fructose 2,6-bisphosphate + H2O <=> D-Fructose 6-phosphate + Orthophosphate (R00763, EC 3.1.3.46). Catalysed by 6-phosphofructo-2-kinase / fructose-2,6-biphosphatase 3: 117224544; 6-phosphofructo-2-kinase / fructose-2,6-biphosphatase 2: Pfrx (117225328).
  D-Fructose => D-Fructose 1-phosphate. ATP + D-Fructose <=> ADP + D-Fructose 1-phosphate (R00866, EC 2.7.1.3). Catalysed by ketohexokinase: 117225478.
  D-Glyceraldehyde => D-Glyceraldehyde 3-phosphate. ATP + D-Glyceraldehyde <=> ADP + D-Glyceraldehyde 3-phosphate (R01059, EC 2.7.1.28). Catalysed by triose/dihydroxyacetone kinase / FAD-AMP lyase (cyclizing): 117228052.
  beta-D-Fructose 2,6-bisphosphate => beta-D-Fructose 6-phosphate. beta-D-Fructose 2,6-bisphosphate + H2O <=> beta-D-Fructose 6-phosphate + Orthophosphate (R02731, EC 3.1.3.46). Catalysed by 6-phosphofructo-2-kinase / fructose-2,6-biphosphatase 3: 117224544.
  D-Sorbitol <=> D-Fructose. D-Sorbitol + NAD+ <=> D-Fructose + NADH + H+ (R00875, EC 1.1.1.14). Catalysed by L-iditol 2-dehydrogenase: 117230104.
  D-Sorbitol <=> alpha-D-Glucose. D-Sorbitol + NADP+ <=> alpha-D-Glucose + NADPH + H+ (R01787, EC 1.1.1.21). Catalysed by aldehyde reductase: 117219697, 117219698, 117222803.
  L-Fuconate => 2-Dehydro-3-deoxy-L-fuconate. L-Fuconate <=> 2-Dehydro-3-deoxy-L-fuconate + H2O (R03688, EC 4.2.1.68). Catalysed by L-fuconate dehydratase: 117221227.

Name of this pathway: Fructose and mannose metabolism - Megalopta genalis
KEGG pathway mgen00051
Class: Metabolism > Carbohydrate metabolism

Modules complete in this genome
  GDP-L-Fuc biosynthesis, GDP-Man => GDP-L-Fuc (M01016)
  GDP-Man biosynthesis, Man => GDP-Man (M01015)
  GDP-Man biosynthesis, Fru-6P => GDP-Man (M01000)
